Organism: Daucus carota

Inferred computationally, by protein orthology, from the curated rice pathway; names of forms and residue numbers follow that pathway's proteins.

Steps in order:

Reaction 1: 2-dehydro-3-deoxyphosphoheptonate aldolase
Inputs: D-erythrose-4-phosphate + H2O + PEP
Outputs: 3-deoxy-D-arabino-heptulosonate-7-phosphate + Pi
Takes place in: plastid stroma
Enzyme or catalyst: 3-deoxy-7-phosphoheptulonate synthase, 3-deoxy-7-phosphoheptulonate synthase activity (EC 2.5.1.54)
Where:
  PEP = phosphonatoenolpyruvate
  3-deoxy-D-arabino-heptulosonate-7-phosphate = 7-phospho-2-dehydro-3-deoxy-D-arabino-heptonic acid
  3-deoxy-7-phosphoheptulonate synthase = any of LOC108223353, Homologues of phospho-2-dehydro-3-deoxyheptonate aldolase (LOC_OS08G37790.1)
  Homologues of phospho-2-dehydro-3-deoxyheptonate aldolase (LOC_OS08G37790.1) = any of LOC108214600, LOC108218443
Next: step 2

Reaction 2: 3-dehydroquinate synthase
Inputs: 3-deoxy-D-arabino-heptulosonate-7-phosphate
Outputs: 3DHQ + Pi
Takes place in: plastid stroma
Enzyme or catalyst: Homologues of 3-dehydroquinate synthase (LOC_OS09G36800.1), 3-dehydroquinate synthase activity (EC 4.2.3.4)
Where:
  3DHQ = 3-dehydroquinate
  Homologues of 3-dehydroquinate synthase (LOC_OS09G36800.1) = any of LOC108225334, LOC108228166
Next: step 3

Reaction 3: 3-dehydroquinate dehydratase
Inputs: 3DHQ
Outputs: 3-dehydro-shikimate + H2O
Takes place in: plastid stroma
Enzyme or catalyst: LOC108202931, 3-dehydroquinate dehydratase activity (EC 4.2.1.10)
Where:
  3-dehydro-shikimate = 3-dehydroshikimic acid
Next: step 4

Reaction 4: Shikimate 5-dehydrogenase
Inputs: 3-dehydro-shikimate + NADPH
Outputs: SKM + NADP+
Takes place in: plastid stroma
Enzyme or catalyst: LOC108202931, shikimate 3-dehydrogenase (NADP+) activity (EC 1.1.1.25)
Where:
  SKM = shikimic acid
Next: step 5

Reaction 5: shikimate-kinase
Inputs: SKM + ATP
Outputs: SKMP + ADP
Takes place in: plastid stroma
Enzyme or catalyst: Shikimate kinase, shikimate kinase activity (EC 2.7.1.71)
Where:
  SKMP = 3-phosphoshikimic acid
  Shikimate kinase = any of LOC108204238, LOC108206020, LOC108205161, LOC108208714
Next: step 6

Reaction 6: 3-phosphoshikimate 1-carboxyvinyltransferase
Inputs: SKMP + PEP
Outputs: 5-enolpyruvyl-shikimate-3-phosphate + Pi
Takes place in: plastid stroma
Enzyme or catalyst: LOC108209808, 3-phosphoshikimate 1-carboxyvinyltransferase activity (EC 2.5.1.19)
Where:
  5-enolpyruvyl-shikimate-3-phosphate = 5-O-(1-carboxyvinyl)-3-phosphoshikimic acid
Next: step 7

Reaction 7: Chorismate synthase
Inputs: 5-enolpyruvyl-shikimate-3-phosphate + Pi
Outputs: CRSM
Takes place in: plastid stroma
Enzyme or catalyst: Homologues of chorismate synthase 2 (LOC_OS03G14990.1), chorismate synthase activity (EC 4.2.3.5)
Where:
  CRSM = chorismic acid
  Homologues of chorismate synthase 2 (LOC_OS03G14990.1) = any of LOC108219299, LOC108213327

Members (13): LOC108202931, LOC108204238, LOC108205161, LOC108206020, LOC108208714, LOC108209808, LOC108213327, LOC108214600, LOC108218443, LOC108219299, LOC108223353, LOC108225334, LOC108228166

Name of the pathway: Chorismate biosynthesis
Plant Reactome R-DCA-1119430; GO: chorismate biosynthetic process (GO:0009423)

Parent pathway: Amino acid biosynthesis